Organism: Alkalicoccus daliensis. Proteins placed by automatic annotation (unreviewed entries).

Sub-pathway: iminoaspartate from L-aspartate (oxidase route)
Step 1 of 1: L-aspartate oxidase (EC 1.4.3.16). Genes: SAMN04488053_10341 (A0A1H0DQ06)
  L-aspartate + O2 = iminosuccinate + H2O2 [RHEA:25876]

Sub-pathway: nicotinate D-ribonucleotide from nicotinate
Step 1 of 1: nicotinate phosphoribosyltransferase (EC 6.3.4.21); nicotinate-nucleotide diphosphorylase (carboxylating) (EC 2.4.2.19). Genes: SAMN04488053_107169 (A0A1H0H3S0)
  5-phospho-alpha-D-ribose 1-diphosphate + nicotinate + ATP + H2O = nicotinate beta-D-ribonucleotide + ADP + phosphate + diphosphate [RHEA:36163]
  nicotinate beta-D-ribonucleotide + CO2 + diphosphate = quinolinate + 5-phospho-alpha-D-ribose 1-diphosphate + 2 H(+) [RHEA:12733]

Sub-pathway: quinolinate from L-kynurenine
Step 2 of 3: kynureninase (EC 3.7.1.3). Genes: kynU (SAMN04488053_103128, A0A1H0DXU3)
  L-kynurenine + H2O = anthranilate + L-alanine + H(+) [RHEA:16813]
  3-hydroxy-L-kynurenine + H2O = 3-hydroxyanthranilate + L-alanine + H(+) [RHEA:25143]

Sub-pathway: quinolinate from iminoaspartate
Step 1 of 1: quinolinate synthase (EC 2.5.1.72). Genes: nadA (SAMN04488053_10339, A0A1H0DQ52)
  iminosuccinate + dihydroxyacetone phosphate = quinolinate + phosphate + 2 H2O + H(+) [RHEA:25888]

Sub-pathway: nicotinate D-ribonucleotide from quinolinate
Step 1 of 1: nicotinate-nucleotide diphosphorylase (carboxylating) (EC 2.4.2.19). Genes: SAMN04488053_10340 (A0A1H0DQ57)
  nicotinate beta-D-ribonucleotide + CO2 + diphosphate = quinolinate + 5-phospho-alpha-D-ribose 1-diphosphate + 2 H(+) [RHEA:12733]

Sub-pathway: deamido-NAD(+) from nicotinate D-ribonucleotide
Step 1 of 1: nicotinate-nucleotide adenylyltransferase (EC 2.7.7.18). Genes: nadD (SAMN04488053_101869, A0A1H0BFG9)
  nicotinate beta-D-ribonucleotide + ATP + H(+) = deamido-NAD(+) + diphosphate [RHEA:22860]

Sub-pathway: NAD(+) from deamido-NAD(+) (ammonia route)
Step 1 of 1: NAD(+) synthase (EC 6.3.1.5). Genes: nadE (SAMN04488053_101445, A0A1H0AE63)
  deamido-NAD(+) + NH4(+) + ATP = AMP + diphosphate + NAD(+) + H(+) [RHEA:21188]

Pathway: NAD(+) biosynthesis (cofactor biosynthesis) in Alkalicoccus daliensis.
